Organism: Rattus norvegicus. Proteins placed by automatic annotation (unreviewed entries).

Sub-pathway: creatine from L-arginine and glycine
Step 1 of 2: glycine amidinotransferase (EC 2.1.4.1). Genes: Gatm (A0A140TA89)
  L-arginine + glycine = guanidinoacetate + L-ornithine [RHEA:13201]
  4-aminobutanoate + L-arginine = 4-guanidinobutanoate + L-ornithine [RHEA:75939]
  taurine + L-arginine = taurocyamine + L-ornithine [RHEA:75947]
  beta-alanine + L-arginine = 3-guanidinopropanoate + L-ornithine [RHEA:75943]

Not placed at a step:
Other members. Genes: Gamt (G3V960)

Pathway: creatine biosynthesis (amine and polyamine biosynthesis) in Rattus norvegicus.
